Organism: Aspergillus thermomutatus. Proteins placed by automatic annotation (unreviewed entries).

Other members. Genes: KGD2 (CDV56_106877, A0A397GS22)

Pathway: L-lysine degradation via saccharopine pathway (amino-acid degradation) in Aspergillus thermomutatus.
